L-isoleucine biosynthesis in Terrimesophilobacter mesophilus

Class: Amino-acid biosynthesis. Proteins placed by automatic annotation (unreviewed entries).

Sub-pathway: L-isoleucine from 2-oxobutanoate
Step 1 of 4: acetolactate synthase (EC 2.2.1.6). Genes: ilvN (E3N84_04660, A0A4R8V8F6), E3N84_04665 (A0A4R8VA43)
  2 pyruvate + H(+) = (2S)-2-acetolactate + CO2 [RHEA:25249]
Step 2 of 4: ketol-acid reductoisomerase (NADP(+)) (EC 1.1.1.86); ketol-acid reductoisomerase [NAD(P)(+)] (EC 1.1.1.383). Genes: ilvC (E3N84_04655, A0A4R8V9H6)
  (2R)-2,3-dihydroxy-3-methylbutanoate + NADP(+) = (2S)-2-acetolactate + NADPH + H(+) [RHEA:22068]
  (2R,3R)-2,3-dihydroxy-3-methylpentanoate + NADP(+) = (S)-2-ethyl-2-hydroxy-3-oxobutanoate + NADPH + H(+) [RHEA:13493]
Step 3 of 4: dihydroxy-acid dehydratase (EC 4.2.1.9). Genes: ilvD (E3N84_04670, A0A4R8VAN8)
  (2R)-2,3-dihydroxy-3-methylbutanoate = 3-methyl-2-oxobutanoate + H2O [RHEA:24809]
  (2R,3R)-2,3-dihydroxy-3-methylpentanoate = (S)-3-methyl-2-oxopentanoate + H2O [RHEA:27694]
Step 4 of 4: branched-chain-amino-acid transaminase (EC 2.6.1.42). Genes: E3N84_04615 (A0A4R8VA34)
  L-isoleucine + 2-oxoglutarate = (S)-3-methyl-2-oxopentanoate + L-glutamate [RHEA:24801]
  L-valine + 2-oxoglutarate = 3-methyl-2-oxobutanoate + L-glutamate [RHEA:24813]
  L-leucine + 2-oxoglutarate = 4-methyl-2-oxopentanoate + L-glutamate [RHEA:18321]
